AGORA2 Bacillus atrophaeus Detrick 3: Peptide metabolism
Organism: Bacillus atrophaeus Detrick 3
19 reactions and 6 genes.

reaction | equation | compartment | EC | gene rule | PMID
alpha-amino acid:NAD+ oxidoreductase (deaminating) | alpha-Amino acid + Water + Nicotinamide adenine dinucleotide <=> 2-Oxocarboxylate + Nicotinamide adenine dinucleotide - reduced + Ammonium | cytosol | - | WP_003325501.1 or BATRDET3_RS02365 | -
Hydrolysis of L-alanyl-L-aspartate | L-alanyl-L-aspartate + Water <=> L-alanine + L-aspartate | cytosol | 3.4.11.23 | (BATRDET3_RS18300 or BATRDET3_RS07170) or BATRDET3_RS07990 or BATRDET3_RS02560 | -
Hydrolysis of L-alanyl-L-glutamine | L-alanyl-L-glutamine + Water <=> L-alanine + L-glutamine | cytosol | 3.4.11.23 | (BATRDET3_RS07170 or BATRDET3_RS18300) or BATRDET3_RS07990 or BATRDET3_RS02560 | -
Hydrolysis of L-alanyl-L-glutamate | L-alanyl-L-glutamate + Water <=> L-alanine + L-glutamate | cytosol | 3.4.11.23 | (BATRDET3_RS18300 or BATRDET3_RS07170) or BATRDET3_RS07990 or BATRDET3_RS02560 | -
Hydrolysis of L-alanylglycine | L-alanylglycine + Water <=> L-alanine + Glycine | cytosol | 3.4.11.23 | (BATRDET3_RS18300 or BATRDET3_RS07170) or BATRDET3_RS07990 or BATRDET3_RS02560 | -
Hydrolysis of L-alanyl-L-histidine | L-alanyl-L-histidine + Water <=> L-alanine + L-histidine | cytosol | 3.4.11.23 | (BATRDET3_RS18300 or BATRDET3_RS07170) or BATRDET3_RS07990 or BATRDET3_RS02560 | -
Hydrolysis of L-alanyl-L-leucine | L-alanyl-L-leucine + Water <=> L-alanine + L-leucine | cytosol | 3.4.11.23 | (BATRDET3_RS18300 or BATRDET3_RS07170) or BATRDET3_RS07990 or BATRDET3_RS02560 | -
Hydrolysis of L-alanyl-L-threonine | L-alanyl-L-threonine + Water <=> L-alanine + L-threonine | cytosol | 3.4.11.23 | (BATRDET3_RS18300 or BATRDET3_RS07170) or BATRDET3_RS07990 or BATRDET3_RS02560 | -
Hydrolysis of L-methionyl-L-alanine | Water + L-methionyl-L-alanine <=> L-alanine + L-methionine | cytosol | 3.4.11.23 | (BATRDET3_RS18300 or BATRDET3_RS07170) or BATRDET3_RS07990 or BATRDET3_RS02560 | -
Hydrolysis of Glycyl-L-methionine | Glycyl-L-methionine + Water <=> Glycine + L-methionine | cytosol | 3.4.11.23 | (BATRDET3_RS18300 or BATRDET3_RS07170) or BATRDET3_RS07990 or BATRDET3_RS02560 | -
Hydrolysis of Glycyl-L-asparagine | Glycyl-L-asparagine + Water <=> L-asparagine + Glycine | cytosol | 3.4.11.23 | (BATRDET3_RS18300 or BATRDET3_RS07170) or BATRDET3_RS07990 or BATRDET3_RS02560 | -
Hydrolysis of Glycyl-L-aspartate | Glycyl-L-aspartate + Water <=> L-aspartate + Glycine | cytosol | 3.4.11.23 | (BATRDET3_RS07170 or BATRDET3_RS18300) or BATRDET3_RS07990 or BATRDET3_RS02560 | -
Hydrolysis of Glycyl-L-glutamine | Glycyl-L-glutamine + Water <=> L-glutamine + Glycine | cytosol | 3.4.11.23 | (BATRDET3_RS18300 or BATRDET3_RS07170) or BATRDET3_RS07990 or BATRDET3_RS02560 | -
Hydrolysis of Glycyl-L-glutamate | Glycyl-L-glutamate + Water <=> L-glutamate + Glycine | cytosol | 3.4.11.23 | (BATRDET3_RS18300 or BATRDET3_RS07170) or BATRDET3_RS07990 or BATRDET3_RS02560 | -
Hydrolysis of Glycylleucine | Glycylleucine + Water <=> Glycine + L-leucine | cytosol | 3.4.11.2 | (BATRDET3_RS18300 or BATRDET3_RS07170) or BATRDET3_RS07990 or BATRDET3_RS02560 | -
Hydrolysis of Glycylphenylalanine | Glycylphenylalanine + Water <=> Glycine + L-phenylalanine | cytosol | 3.4.11.2 | (BATRDET3_RS18300 or BATRDET3_RS07170) or BATRDET3_RS07990 or BATRDET3_RS02560 | -
Hydrolysis of Prolylglycine | Glycylproline + Water <=> Glycine + L-proline | cytosol | 3.4.13.18 | (BATRDET3_RS07170 or BATRDET3_RS18300) or BATRDET3_RS07990 or BATRDET3_RS02560 | -
Hydrolysis of Glycyl-L-tyrosine | Glycyl-L-tyrosine + Water <=> Glycine + L-tyrosine | cytosol | 3.4.11.23 | (BATRDET3_RS07170 or BATRDET3_RS18300) or BATRDET3_RS07990 or BATRDET3_RS02560 | -
Gly-Cys aminopeptidase | Gly-Cys + Water => L-cysteine + Glycine | cytosol | - | (BATRDET3_RS07170 or BATRDET3_RS18300) or BATRDET3_RS07990 or BATRDET3_RS02560 | -

Genes: WP_003325501.1, BATRDET3_RS02365, BATRDET3_RS18300, BATRDET3_RS07170, BATRDET3_RS07990, BATRDET3_RS02560